A KEGG organism pathway
Organism: Melittangium boletus (Prokaryotes > Bacteria > Myxococcota > Melittangium)
Projected from a reference pathway through KEGG orthologs, so not all of it need apply to this organism.
Only part of this genome's gene assignments is listed here.

## Reactions
L-Tyrosine => L-Tyrosyl-tRNA(Tyr). ATP + L-Tyrosine + tRNA(Tyr) <=> AMP + Diphosphate + L-Tyrosyl-tRNA(Tyr) (R02918, EC 6.1.1.1). Catalysed by tyrosyl-tRNA synthetase: MEBOL_000197.
L-Alanine => L-Alanyl-tRNA. ATP + L-Alanine + tRNA(Ala) <=> AMP + Diphosphate + L-Alanyl-tRNA (R03038, EC 6.1.1.7). Catalysed by alanyl-tRNA synthetase: MEBOL_001459, MEBOL_006635.
L-Arginine => L-Arginyl-tRNA(Arg). ATP + L-Arginine + tRNA(Arg) <=> AMP + Diphosphate + L-Arginyl-tRNA(Arg) (R03646, EC 6.1.1.19). Catalysed by arginyl-tRNA synthetase: MEBOL_006558.
L-Asparagine => L-Asparaginyl-tRNA(Asn). ATP + L-Asparagine + tRNA(Asn) <=> AMP + Diphosphate + L-Asparaginyl-tRNA(Asn) (R03648, EC 6.1.1.22). Catalysed by asparaginyl-tRNA synthetase: MEBOL_006655.
L-Asparaginyl-tRNA(Asn) => L-Aspartyl-tRNA(Asn). L-Asparaginyl-tRNA(Asn) + L-Glutamate + Orthophosphate + ADP <=> L-Aspartyl-tRNA(Asn) + L-Glutamine + ATP + H2O (R04212, EC 6.3.5.6). Catalysed by aspartyl-tRNA(Asn)/glutamyl-tRNA(Gln) amidotransferase subunit A: MEBOL_005009; aspartyl-tRNA(Asn)/glutamyl-tRNA(Gln) amidotransferase subunit B: MEBOL_005010; aspartyl-tRNA(Asn)/glutamyl-tRNA(Gln) amidotransferase subunit C: MEBOL_005008.
L-Cysteine => L-Cysteinyl-tRNA(Cys). ATP + L-Cysteine + tRNA(Cys) <=> AMP + Diphosphate + L-Cysteinyl-tRNA(Cys) (R03650, EC 6.1.1.16). Catalysed by cysteinyl-tRNA synthetase: MEBOL_000621.
L-Glutamine => Glutaminyl-tRNA. ATP + L-Glutamine + tRNA(Gln) <=> AMP + Diphosphate + Glutaminyl-tRNA (R03652, EC 6.1.1.18). Catalysed by glutaminyl-tRNA synthetase: MEBOL_003887.
Glutaminyl-tRNA => L-Glutamyl-tRNA(Gln). Glutaminyl-tRNA + L-Glutamate + Orthophosphate + ADP <=> L-Glutamyl-tRNA(Gln) + L-Glutamine + ATP + H2O (R03905, EC 6.3.5.7). Catalysed by aspartyl-tRNA(Asn)/glutamyl-tRNA(Gln) amidotransferase subunit A: MEBOL_005009; aspartyl-tRNA(Asn)/glutamyl-tRNA(Gln) amidotransferase subunit B: MEBOL_005010; aspartyl-tRNA(Asn)/glutamyl-tRNA(Gln) amidotransferase subunit C: MEBOL_005008.
Glycine => Glycyl-tRNA(Gly). ATP + Glycine + tRNA(Gly) <=> AMP + Diphosphate + Glycyl-tRNA(Gly) (R03654, EC 6.1.1.14). Catalysed by glycyl-tRNA synthetase alpha chain: MEBOL_000079; glycyl-tRNA synthetase beta chain: MEBOL_000078.
L-Histidine => L-Histidyl-tRNA(His). ATP + L-Histidine + tRNA(His) <=> AMP + Diphosphate + L-Histidyl-tRNA(His) (R03655, EC 6.1.1.21). Catalysed by histidyl-tRNA synthetase: MEBOL_007356.
L-Isoleucine => L-Isoleucyl-tRNA(Ile). ATP + L-Isoleucine + tRNA(Ile) <=> AMP + Diphosphate + L-Isoleucyl-tRNA(Ile) (R03656, EC 6.1.1.5). Catalysed by isoleucyl-tRNA synthetase: MEBOL_002196, MEBOL_003801.
L-Leucine => L-Leucyl-tRNA. ATP + L-Leucine + tRNA(Leu) <=> AMP + Diphosphate + L-Leucyl-tRNA (R03657, EC 6.1.1.4). Catalysed by leucyl-tRNA synthetase: MEBOL_000129, MEBOL_005988.
L-Lysine => L-Lysyl-tRNA. ATP + L-Lysine + tRNA(Lys) <=> AMP + Diphosphate + L-Lysyl-tRNA (R03658, EC 6.1.1.6). Catalysed by lysyl-tRNA synthetase, class II: MEBOL_006001.
L-Methionine => L-Methionyl-tRNA. ATP + L-Methionine + tRNA(Met) <=> AMP + Diphosphate + L-Methionyl-tRNA (R03659, EC 6.1.1.10). Catalysed by methionyl-tRNA synthetase: MEBOL_000356.
L-Methionyl-tRNA + 10-Formyltetrahydrofolate <=> Tetrahydrofolate + N-Formylmethionyl-tRNA (R03940, EC 2.1.2.9). Catalysed by methionyl-tRNA formyltransferase: MEBOL_000644, MEBOL_004929.
L-Phenylalanine => L-Phenylalanyl-tRNA(Phe). ATP + L-Phenylalanine + tRNA(Phe) <=> AMP + Diphosphate + L-Phenylalanyl-tRNA(Phe) (R03660, EC 6.1.1.20). Catalysed by phenylalanyl-tRNA synthetase alpha chain: MEBOL_006943; phenylalanyl-tRNA synthetase beta chain: MEBOL_006944.
L-Proline => L-Prolyl-tRNA(Pro). ATP + L-Proline + tRNA(Pro) <=> AMP + Diphosphate + L-Prolyl-tRNA(Pro) (R03661, EC 6.1.1.15). Catalysed by prolyl-tRNA synthetase: MEBOL_002401.
L-Serine => L-Seryl-tRNA(Ser). ATP + L-Serine + tRNA(Ser) <=> AMP + Diphosphate + L-Seryl-tRNA(Ser) (R03662, EC 6.1.1.11). Catalysed by seryl-tRNA synthetase: MEBOL_005209.
L-Threonine => L-Threonyl-tRNA(Thr). ATP + L-Threonine + tRNA(Thr) <=> AMP + Diphosphate + L-Threonyl-tRNA(Thr) (R03663, EC 6.1.1.3). Catalysed by threonyl-tRNA synthetase: MEBOL_001393, MEBOL_006939.
L-Tryptophan => L-Tryptophanyl-tRNA(Trp). ATP + L-Tryptophan + tRNA(Trp) <=> AMP + Diphosphate + L-Tryptophanyl-tRNA(Trp) (R03664, EC 6.1.1.2). Catalysed by tryptophanyl-tRNA synthetase: MEBOL_007460.
L-Valine => L-Valyl-tRNA(Val). ATP + L-Valine + tRNA(Val) <=> AMP + Diphosphate + L-Valyl-tRNA(Val) (R03665, EC 6.1.1.9). Catalysed by valyl-tRNA synthetase: MEBOL_007910.
L-Aspartate => L-Aspartyl-tRNA(Asp). tRNA(Asp) + L-Aspartate + ATP <=> L-Aspartyl-tRNA(Asp) + Diphosphate + AMP (R05577, EC 6.1.1.12). Catalysed by aspartyl-tRNA synthetase: MEBOL_008079.
L-Glutamate => L-Glutamyl-tRNA(Glu). tRNA(Glu) + L-Glutamate + ATP <=> L-Glutamyl-tRNA(Glu) + Diphosphate + AMP (R05578, EC 6.1.1.17). Catalysed by glutamyl-tRNA synthetase: MEBOL_000546, MEBOL_004742.
L-Serine => L-Seryl-tRNA(Sec). ATP + L-Serine + tRNA(Sec) <=> AMP + Diphosphate + L-Seryl-tRNA(Sec) (R08218, EC 6.1.1.11). Catalysed by seryl-tRNA synthetase: MEBOL_005209.
L-Seryl-tRNA(Sec) => L-Selenocysteinyl-tRNA(Sec). L-Seryl-tRNA(Sec) + Selenophosphoric acid <=> L-Selenocysteinyl-tRNA(Sec) + Orthophosphate (R08219, EC 2.9.1.1). Catalysed by L-seryl-tRNA(Ser) seleniumtransferase: MEBOL_006460.

## Other genes on the map
MEBOL_000548: tRNA-Gln [K14223]
MEBOL_000836: tRNA-His [K14226]
MEBOL_007852: tRNA-Met [K14230]
MEBOL_004210: tRNA-Phe [K14231]
MEBOL_007918: tRNA-Sec [K14238]

This pathway is Aminoacyl-tRNA biosynthesis - Melittangium boletus.
KEGG pathway mbd00970
Class: Genetic Information Processing > Translation
